Organism: Intestinimonas butyriciproducens. Proteins placed by automatic annotation (unreviewed entries).

Other members. Genes: IB211_01373c (A0A0S2W327)

Pathway: Fe-Mo cofactor biosynthesis (cofactor biosynthesis) in Intestinimonas butyriciproducens.
